Pathway: Terpenoid backbone biosynthesis - Vibrio parahaemolyticus UCM-V493
KEGG pathway vph00900
Organism: Vibrio parahaemolyticus UCM-V493 (Prokaryotes > Bacteria > other Gammaproteobacteria > Vibrio)
Derived from the reference map by orthology, which does not show that the pathway is active here.
Class: Metabolism > Metabolism of terpenoids and polyketides

C5 isoprenoid biosynthesis, non-mevalonate pathway (module M00096, complete in this genome)
Step 1: D-Glyceraldehyde 3-phosphate + Pyruvate <=> 1-Deoxy-D-xylulose 5-phosphate. Pyruvate + D-Glyceraldehyde 3-phosphate <=> 1-Deoxy-D-xylulose 5-phosphate + CO2 (R05636, EC 2.2.1.7). Catalysed by 1-deoxy-D-xylulose-5-phosphate synthase: VPUCM_2536.
Step 2: 1-Deoxy-D-xylulose 5-phosphate => 2-C-Methyl-D-erythritol 4-phosphate. 2-C-Methyl-D-erythritol 4-phosphate + NADP+ <=> 1-Deoxy-D-xylulose 5-phosphate + NADPH + H+ (R05688, EC 1.1.1.267). Catalysed by 1-deoxy-D-xylulose-5-phosphate reductoisomerase: VPUCM_0925.
Step 3: 2-C-Methyl-D-erythritol 4-phosphate => 4-(Cytidine 5'-diphospho)-2-C-methyl-D-erythritol. 2-C-Methyl-D-erythritol 4-phosphate + CTP <=> 4-(Cytidine 5'-diphospho)-2-C-methyl-D-erythritol + Diphosphate (R05633, EC 2.7.7.60). Catalysed by 2-C-methyl-D-erythritol 4-phosphate cytidylyltransferase: VPUCM_2646.
Step 4: 4-(Cytidine 5'-diphospho)-2-C-methyl-D-erythritol => 2-Phospho-4-(cytidine 5'-diphospho)-2-C-methyl-D-erythritol. 4-(Cytidine 5'-diphospho)-2-C-methyl-D-erythritol + ATP <=> 2-Phospho-4-(cytidine 5'-diphospho)-2-C-methyl-D-erythritol + ADP (R05634, EC 2.7.1.148). Catalysed by 4-diphosphocytidyl-2-C-methyl-D-erythritol kinase: VPUCM_2483.
Step 5: 2-Phospho-4-(cytidine 5'-diphospho)-2-C-methyl-D-erythritol => 2-C-Methyl-D-erythritol 2,4-cyclodiphosphate. 2-Phospho-4-(cytidine 5'-diphospho)-2-C-methyl-D-erythritol <=> 2-C-Methyl-D-erythritol 2,4-cyclodiphosphate + CMP (R05637, EC 4.6.1.12). Catalysed by 2-C-methyl-D-erythritol 2,4-cyclodiphosphate synthase: VPUCM_2645.
Step 6: 2-C-Methyl-D-erythritol 2,4-cyclodiphosphate => 1-Hydroxy-2-methyl-2-butenyl 4-diphosphate. 2-C-Methyl-D-erythritol 2,4-cyclodiphosphate + 2 Reduced ferredoxin <=> 1-Hydroxy-2-methyl-2-butenyl 4-diphosphate + H2O + 2 Oxidized ferredoxin (R08689, EC 1.17.7.1). Catalysed by (E)-4-hydroxy-3-methylbut-2-enyl-diphosphate synthase: VPUCM_0592. Alternatively: 1-Hydroxy-2-methyl-2-butenyl 4-diphosphate + H2O + Oxidized flavodoxin <=> 2-C-Methyl-D-erythritol 2,4-cyclodiphosphate + Reduced flavodoxin (R10859, EC 1.17.7.3). Catalysed by (E)-4-hydroxy-3-methylbut-2-enyl-diphosphate synthase: VPUCM_0592.
Step 7: 1-Hydroxy-2-methyl-2-butenyl 4-diphosphate => Isopentenyl diphosphate. 1-Hydroxy-2-methyl-2-butenyl 4-diphosphate + 2 Reduced ferredoxin + 2 H+ <=> Isopentenyl diphosphate + 2 Oxidized ferredoxin + H2O (R05884, EC 1.17.7.4). Catalysed by 4-hydroxy-3-methylbut-2-en-1-yl diphosphate reductase: VPUCM_0525.
Step 8: Isopentenyl diphosphate <=> Dimethylallyl diphosphate (R01123, EC 5.3.3.2). Catalysed by isopentenyl-diphosphate Delta-isomerase: VPUCM_20269.

C10-C20 isoprenoid biosynthesis, bacteria (module M00364, complete in this genome)
Step 1: Dimethylallyl diphosphate + Isopentenyl diphosphate => Geranyl diphosphate. Dimethylallyl diphosphate + Isopentenyl diphosphate <=> Diphosphate + Geranyl diphosphate (R01658, EC 2.5.1.1). Catalysed by farnesyl diphosphate synthase: VPUCM_2535.
Step 2: Geranyl diphosphate + Isopentenyl diphosphate => trans,trans-Farnesyl diphosphate. Geranyl diphosphate + Isopentenyl diphosphate <=> Diphosphate + trans,trans-Farnesyl diphosphate (R02003, EC 2.5.1.10). Catalysed by farnesyl diphosphate synthase: VPUCM_2535.
Step 3: trans,trans-Farnesyl diphosphate + Isopentenyl diphosphate => Geranylgeranyl diphosphate. Reaction R02061. No gene is listed for this step.

Further reactions
Acetyl-CoA <=> Acetoacetyl-CoA. 2 Acetyl-CoA <=> CoA + Acetoacetyl-CoA (R00238, EC 2.3.1.9). Catalysed by acetyl-CoA C-acetyltransferase: VPUCM_20472, VPUCM_20555, VPUCM_21022.
(S)-3-Hydroxy-3-methylglutaryl-CoA => (R)-Mevalonate. (R)-Mevalonate + CoA + 2 NADP+ <=> (S)-3-Hydroxy-3-methylglutaryl-CoA + 2 NADPH + 2 H+ (R02082, EC 1.1.1.34). Catalysed by hydroxymethylglutaryl-CoA reductase (NADPH): VPUCM_20853.
trans-Anhydromevalonate 5-phosphate => Isopentenyl phosphate. trans-Anhydromevalonate 5-phosphate <=> Isopentenyl phosphate + CO2 (R12895, EC 4.1.1.126). Catalysed by flavin prenyltransferase: VPUCM_0338.
1-Hydroxy-2-methyl-2-butenyl 4-diphosphate => Dimethylallyl diphosphate. Dimethylallyl diphosphate + 2 Oxidized ferredoxin + H2O <=> 1-Hydroxy-2-methyl-2-butenyl 4-diphosphate + 2 Reduced ferredoxin + 2 H+ (R08210, EC 1.17.7.4). Catalysed by 4-hydroxy-3-methylbut-2-en-1-yl diphosphate reductase: VPUCM_0525.
trans,trans-Farnesyl diphosphate => di-trans,poly-cis-Undecaprenyl diphosphate. trans,trans-Farnesyl diphosphate + 8 Isopentenyl diphosphate <=> di-trans,poly-cis-Undecaprenyl diphosphate + 8 Diphosphate (R06447, EC 2.5.1.31). Catalysed by undecaprenyl diphosphate synthase: VPUCM_0923.
trans,trans-Farnesyl diphosphate => all-trans-Octaprenyl diphosphate. trans,trans-Farnesyl diphosphate + 5 Isopentenyl diphosphate <=> all-trans-Octaprenyl diphosphate + 5 Diphosphate (R09248, EC 2.5.1.90). Catalysed by octaprenyl-diphosphate synthase: VPUCM_0349.

Modules complete in this genome
C10-C20 isoprenoid biosynthesis, bacteria (M00364)
C5 isoprenoid biosynthesis, non-mevalonate pathway (M00096)
